MapMan bin: Photosynthesis > photophosphorylation > photosystem II > photosynthetic acclimation > non-photochemical quenching (NPQ) > qE/qZ-type quenching > regulatory protein (DLDG1)
Species: Prasinoderma coloniale
Database: MapMan bin assignment (PLAZA 5.0)
Identifier: 1.1.1.5.3.1.5
Parent bin: Photosynthesis > photophosphorylation > photosystem II > photosynthetic acclimation > non-photochemical quenching (NPQ) > qE/qZ-type quenching

Genes assigned to this bin (1):
- PRCOL_00003075
